L-cysteine biosynthesis in Vagococcus entomophilus

Class: Amino-acid biosynthesis. Proteins placed by automatic annotation (unreviewed entries).

Sub-pathway: L-cysteine from L-serine
Step 1 of 2: serine O-acetyltransferase (EC 2.3.1.30). Genes: CBF30_10230 (A0A430AFU0)
  L-serine + acetyl-CoA = O-acetyl-L-serine + CoA [RHEA:24560]
Step 2 of 2: cysteine synthase (EC 2.5.1.47). Genes: CBF30_02050 (A0A430AJ31)
  O-acetyl-L-serine + hydrogen sulfide = L-cysteine + acetate [RHEA:14829]
